Pentose and glucuronate interconversion in Tangfeifania diversioriginum

Class: Carbohydrate metabolism. Proteins placed by automatic annotation (unreviewed entries).

Member: glucuronate isomerase (EC 5.3.1.12). Genes: uxaC (SAMN05444280_10717, A0A1M6EJB7)
  D-glucuronate = D-fructuronate [RHEA:13049]
  aldehydo-D-galacturonate = keto-D-tagaturonate [RHEA:27702]
